Organism: Teichococcus rhizosphaerae. Proteins placed by automatic annotation (unreviewed entries).

Sub-pathway: glutathione from L-cysteine and L-glutamate
Step 2 of 2: glutathione synthase (EC 6.3.2.3). Genes: gshB (CR162_03375, A0A2C7AES6)
  gamma-L-glutamyl-L-cysteine + glycine + ATP = glutathione + ADP + phosphate + H(+) [RHEA:13557]

Pathway: glutathione biosynthesis (sulfur metabolism) in Teichococcus rhizosphaerae.
